A KEGG organism pathway
Organism: Magallana gigas (Pacific oyster) (Eukaryotes > Animals > other Protostomes > Mollusks)
The steps and any description are KEGG's general ones. This genome's genes are matched to them by orthology.

[Genes]
* 105322395: DNA polymerase delta catalytic subunit [K02327; EC 2.7.7.7]
* 105320389: DNA polymerase delta subunit 2 [K02328]
* 105343553: DNA polymerase delta subunit 3 isoform X1 [K03504]
* 117680504: DNA polymerase delta subunit 3 [K03504]
* 105347002: DNA polymerase delta subunit 4 [K03505]
* 105341104: proliferating cell nuclear antigen [K04802]
* 105335600: replication protein A 70 kDa DNA-binding subunit isoform X1 [K07466]
* 105342900: DNA mismatch repair protein Mlh1 isoform X1 [K08734]
* 105335553: DNA mismatch repair protein Msh2 [K08735]
* 105319347: DNA mismatch repair protein Msh3 isoform X1 [K08736]
* 105344641: DNA mismatch repair protein Msh6 isoform X1 [K08737]
* 105327244: uncharacterized protein LOC105327244 [K08739]
* 105338480: replication protein A 32 kDa subunit-A [K10739]
* 105342471: replication protein A 14 kDa subunit [K10740]
* 105348164: exonuclease 1 [K10746; EC 3.1.-.-]
* 105320057: DNA ligase 1 [K10747; EC 6.5.1.1, 6.5.1.6, 6.5.1.7]
* 105319440: replication factor C subunit 1 isoform X1 [K10754]
* 105317478: replication factor C subunit 2 [K10755]
* 105332688: replication factor C subunit 4 [K10755]
* 105332020: replication factor C subunit 5 [K10756]
* 105339014: replication factor C subunit 3 [K10756]
* 105321188: mismatch repair endonuclease PMS2 isoform X1 [K10858]

This pathway is Mismatch repair - Magallana gigas (Pacific oyster).
KEGG pathway crg03430
Class: Genetic Information Processing > Replication and repair
